Vitamin B6 metabolism - Streptomyces sp. NL15-2K
KEGG pathway kbu00750
Organism: Streptomyces sp. NL15-2K (Prokaryotes > Bacteria > Actinomycetota > Streptomyces)
Genes are placed on KEGG's reference pathway by orthology. The organism may not use every step.
Class: Metabolism > Metabolism of cofactors and vitamins

## Reactions
* 2-Oxo-3-hydroxy-4-phosphobutanoate <=> O-Phospho-4-hydroxy-L-threonine. O-Phospho-4-hydroxy-L-threonine + 2-Oxoglutarate <=> 2-Oxo-3-hydroxy-4-phosphobutanoate + L-Glutamate (R05085, EC 2.6.1.52). Catalysed by phosphoserine aminotransferase: serC (Q4V64_23020).
* Pyridoxine phosphate => Pyridoxal phosphate. Pyridoxine phosphate + Oxygen <=> Hydrogen peroxide + Pyridoxal phosphate (R00278, EC 1.4.3.5). Catalysed by pyridoxamine 5'-phosphate oxidase: Q4V64_22725, pdxH (Q4V64_22950).
* D-Ribose 5-phosphate + D-Glyceraldehyde 3-phosphate + L-Glutamine => Pyridoxal phosphate. D-Ribose 5-phosphate + D-Glyceraldehyde 3-phosphate + L-Glutamine <=> Pyridoxal phosphate + L-Glutamate + 3 H2O + Orthophosphate (R10089, EC 4.3.3.6). Catalysed by pyridoxal 5'-phosphate synthase pdxS subunit: pdxS (Q4V64_09320); pyridoxal 5'-phosphate synthase pdxT subunit: pdxT (Q4V64_09315).
* O-Phospho-4-hydroxy-L-threonine => 4-Hydroxy-L-threonine. O-Phospho-4-hydroxy-L-threonine + H2O <=> 4-Hydroxy-L-threonine + Orthophosphate (R05086, EC 4.2.3.1). Catalysed by threonine synthase: thrC (Q4V64_23455), thrC (Q4V64_35915).
* Pyridoxine <=> Pyridoxal. Pyridoxine + NADP+ <=> Pyridoxal + NADPH + H+ (R01708, EC 1.1.1.65). Catalysed by pyridoxine 4-dehydrogenase: Q4V64_12735, Q4V64_51860.
* Pyridoxine <=> Pyridoxal. Pyridoxine + Oxygen <=> Pyridoxal + Hydrogen peroxide (R01711, EC 1.4.3.5). Catalysed by pyridoxamine 5'-phosphate oxidase: Q4V64_22725, pdxH.
* Pyridoxamine phosphate => Pyridoxal phosphate. Pyridoxamine phosphate + H2O + Oxygen <=> Pyridoxal phosphate + Ammonia + Hydrogen peroxide (R00277, EC 1.4.3.5). Catalysed by pyridoxamine 5'-phosphate oxidase: Q4V64_22725, pdxH.
* Pyridoxamine <=> Pyridoxal. Pyridoxamine + H2O + Oxygen <=> Pyridoxal + Ammonia + Hydrogen peroxide (R01710, EC 1.4.3.5). Catalysed by pyridoxamine 5'-phosphate oxidase: Q4V64_22725, pdxH.

## Modules complete in this genome
* Pyridoxal phosphate biosynthesis, R5P + glyceraldehyde-3P + glutamine => pyridoxal-P (M00916)
